Organism: Cucumis sativus
Source: MapMan bin assignment (MapMan store resource 536)

Genes assigned to this bin (1):
- csav3_3g011080

MapMan bin: RNA biosynthesis > organelle machinery > RNA polymerase activities > plastid-encoded RNA polymerase (PEP) complex > regulatory co-factor components > component TAC5
Identifier: 15.6.1.2.3.1
Parent bin: RNA biosynthesis > organelle machinery > RNA polymerase activities > plastid-encoded RNA polymerase (PEP) complex > regulatory co-factor components
